MapMan bin: Protein translocation > nucleus > nucleocytoplasmic transport > nuclear pore complex (NPC) > central subcomplex > nucleoporin (NUP62)
Species: Eragrostis curvula
Database: MapMan bin assignment (PLAZA 5.0)
Identifier: 23.5.1.1.6.2
Parent bin: Protein translocation > nucleus > nucleocytoplasmic transport > nuclear pore complex (NPC) > central subcomplex

Genes assigned to this bin (1):
- EJB05_18376
